One subsystem of EMBL GEMs Acidithiobacillus caldus ATCC 51756, a genome-scale metabolic model of Acidithiobacillus caldus ATCC 51756: 120 reactions and 100 genes.
The model file names no subsystems; reactions are grouped by the subsystem or pathway that their identifiers have in BiGG, VMH, KEGG or MetaCyc, so a group may be only a fragment of its pathway.

1. 4-amino-4-deoxychorismate synthase, EC 2.6.1.85
   Chorismate + L-Glutamine => 4-amino-4-deoxychorismate + L-Glutamate  (cytosol)
   Genes: WP_004868362.1 and WP_004869816.1

2. 4-aminobenzoate synthase, EC 4.1.3.38
   4-amino-4-deoxychorismate => 4-Aminobenzoate + H+ + Pyruvate  (cytosol)
   Genes: WP_004871466.1 or WP_077272701.1

3. Dihydropteroate synthase, EC 2.5.1.15
   4-Aminobenzoate + 6-hydroxymethyl-dihydropterin pyrophosphate => Dihydropteroate + Diphosphate  (cytosol)
   Genes: WP_004868907.1

4. Dihydrofolate synthase, EC 6.3.2.17
   ATP + Dihydropteroate + L-Glutamate => ADP + 7,8-Dihydrofolate + H+ + Phosphate  (cytosol)
   Genes: WP_004868907.1 or WP_051620802.1

5. Dihydrofolate reductase, EC 1.5.1.3
   7,8-Dihydrofolate + H+ + NADPH <=> NADP+ + 5,6,7,8-Tetrahydrofolate  (cytosol)

6. 1-deoxy-D-xylulose 5-phosphate synthase, EC 2.2.1.7
   Glyceraldehyde 3-phosphate + H+ + Pyruvate => CO2 + 1-deoxy-D-xylulose 5-phosphate  (cytosol)
   Genes: WP_004873144.1

7. 1-deoxy-D-xylulose reductoisomerase, EC 1.1.1.267
   1-deoxy-D-xylulose 5-phosphate + H+ + NADPH => 2-C-methyl-D-erythritol 4-phosphate + NADP+  (cytosol)
   Genes: WP_038471655.1

8. 2-C-methyl-D-erythritol 4-phosphate cytidylyltransferase, EC 2.7.7.60
   2-C-methyl-D-erythritol 4-phosphate + CTP + H+ => 4-(cytidine 5'-diphospho)-2-C-methyl-D-erythritol + Diphosphate  (cytosol)
   Genes: WP_004868801.1

9. 4-(cytidine 5'-diphospho)-2-C-methyl-D-erythritol kinase, EC 2.7.1.148
   4-(cytidine 5'-diphospho)-2-C-methyl-D-erythritol + ATP => 2-phospho-4-(cytidine 5'-diphospho)-2-C-methyl-D-erythritol + ADP + H+  (cytosol)
   Genes: WP_004870597.1

10. 2-C-methyl-D-erythritol 2,4-cyclodiphosphate synthase, EC 4.6.1.12
   2-phospho-4-(cytidine 5'-diphospho)-2-C-methyl-D-erythritol => 2-C-methyl-D-erythritol 2,4-cyclodiphosphate + CMP  (cytosol)
   Genes: WP_004868800.1

11. 2C-methyl-D-erythritol 2,4 cyclodiphosphate dehydratase
   2-C-methyl-D-erythritol 2,4-cyclodiphosphate + NADH => 1-hydroxy-2-methyl-2-(E)-butenyl 4-diphosphate + H2O + NAD+  (cytosol)
   Genes: WP_004871776.1

12. 1-hydroxy-2-methyl-2-(E)-butenyl 4-diphosphate reductase (dmpp), EC 1.17.1.2
   H+ + 1-hydroxy-2-methyl-2-(E)-butenyl 4-diphosphate + NADH => Dimethylallyl diphosphate + H2O + NAD+  (cytosol)
   Genes: WP_004869791.1 or WP_004871808.1

13. Dimethylallyltranstransferase, EC 2.5.1.1
   Dimethylallyl diphosphate + Isopentenyl diphosphate => Geranyl diphosphate + Diphosphate  (cytosol)
   Genes: WP_004873145.1

14. Geranyltranstransferase, EC 2.5.1.10
   Geranyl diphosphate + Isopentenyl diphosphate => Farnesyl diphosphate + Diphosphate  (cytosol)
   Genes: WP_004873145.1

15. Heme O synthase, EC 2.5.1.-
   Farnesyl diphosphate + H2O + Protoheme => Heme O + Diphosphate  (cytosol)
   Genes: WP_049784718.1

16. Octaprenyl pyrophosphate synthase, EC 2.5.1.90
   Farnesyl diphosphate + 5 Isopentenyl diphosphate => All-trans-Octaprenyl diphosphate + 5 Diphosphate  (cytosol)
   Genes: WP_004870857.1

17. 1,4-dihydroxy-2-naphthoate octaprenyltransferase
   1,4-Dihydroxy-2-naphthoate + All-trans-Octaprenyl diphosphate => 2-Demethylmenaquinone 8 + CO2 + H+ + Diphosphate  (cytosol)

18. S-adenosylmethione:2-demethylmenaquinone methyltransferase
   2-Demethylmenaquinone 8 + S-Adenosyl-L-methionine => S-Adenosyl-L-homocysteine + H+ + Menaquinone 8  (cytosol)
   Genes: WP_004869177.1

19. L-aspartate oxidase
   L-Aspartate + Menaquinone 8 => H+ + Iminoaspartate + Menaquinol 8  (cytosol)
   Genes: WP_004868457.1

20. Quinolinate synthase, EC 2.5.1.72
   Dihydroxyacetone phosphate + Iminoaspartate => 2 H2O + Phosphate + Quinolinate  (cytosol)
   Genes: WP_004869359.1

21. Nicotinate-nucleotide diphosphorylase (carboxylating), EC 2.4.2.19
   2 H+ + 5-Phospho-alpha-D-ribose 1-diphosphate + Quinolinate => CO2 + Nicotinate D-ribonucleotide + Diphosphate  (cytosol)
   Genes: WP_004870974.1

22. Hydroxybenzoate octaprenyltransferase, EC 2.5.1.39
   4-Hydroxybenzoate + All-trans-Octaprenyl diphosphate => 3-Octaprenyl-4-hydroxybenzoate + Diphosphate  (cytosol)
   Genes: WP_004870671.1

23. Octaprenyl-hydroxybenzoate decarboxylase, EC 4.1.1.98
   3-Octaprenyl-4-hydroxybenzoate + H+ => 2-Octaprenylphenol + CO2  (cytosol)
   Genes: WP_004872368.1

24. 2-Octaprenylphenol hydroxylase
   2-Octaprenylphenol + 0.5 O2 => 2-Octaprenyl-6-hydroxyphenol  (cytosol)
   Genes: WP_014002389.1

25. Undecaprenyl diphosphate synthase, EC 2.5.1, 2.5.1.31, 2.5.1.
   Farnesyl diphosphate + 8 Isopentenyl diphosphate => 8 Diphosphate + Undecaprenyl diphosphate  (cytosol)
   Genes: WP_004871101.1

26. 1-hydroxy-2-methyl-2-(E)-butenyl 4-diphosphate reductase (ipdp), EC 1.17.1.2
   H+ + 1-hydroxy-2-methyl-2-(E)-butenyl 4-diphosphate + NADH => H2O + Isopentenyl diphosphate + NAD+  (cytosol)
   Genes: WP_004869791.1 or WP_004871808.1

27. Pyridoxine 5'-phosphate synthase
   1-deoxy-D-xylulose 5-phosphate + NAD+ + O-Phospho-4-hydroxy-L-threonine => CO2 + H+ + 2 H2O + NADH + Pyridoxine 5'-phosphate + Phosphate  (cytosol)
   Genes: WP_004868436.1 and WP_004869493.1

28. Pyridoxine 5'-phosphate oxidase, EC 1.4.3.5
   O2 + Pyridoxine 5'-phosphate => Hydrogen peroxide + Pyridoxal 5'-phosphate  (cytosol)
   Genes: WP_004870819.1

29. D-alanine transaminase
   D-Alanine + Pyridoxal 5'-phosphate => Pyridoxamine 5'-phosphate + Pyruvate  (cytosol)
   Genes: WP_004870716.1

30. Pyridoxamine 5'-phosphate oxidase, EC 1.4.3.5
   H2O + O2 + Pyridoxamine 5'-phosphate => Hydrogen peroxide + Ammonium + Pyridoxal 5'-phosphate  (cytosol)
   Genes: WP_004870819.1

31. Alanine transaminase
   L-Alanine + Pyridoxal 5'-phosphate => Pyridoxamine 5'-phosphate + Pyruvate  (cytosol)
   Genes: WP_004870716.1

32. Thiazole phosphate synthesis
   ATP + L-Cysteine + 1-deoxy-D-xylulose 5-phosphate + L-Tyrosine => 4-Methyl-5-(2-phosphoethyl)-thiazole + L-Alanine + AMP + CO2 + H+ + H2O + Diphosphate + 4-Hydroxy-benzyl alcohol  (cytosol)
   Genes: WP_004871574.1 or WP_004872288.1

33. Thiamine-phosphate diphosphorylase, EC 2.5.1.3
   2-Methyl-4-amino-5-hydroxymethylpyrimidine diphosphate + 4-Methyl-5-(2-phosphoethyl)-thiazole + H+ => Diphosphate + Thiamin monophosphate  (cytosol)
   Genes: WP_004869609.1

34. Thiamine-phosphate kinase, EC 2.7.4.16
   ATP + Thiamin monophosphate => ADP + Thiamine diphosphate  (cytosol)
   Genes: WP_004872288.1

35. Thiamin pyrophosphatase, EC 3.6.1.15
   H2O + Thiamine diphosphate => H+ + Phosphate + Thiamin monophosphate  (cytosol)
   Genes: WP_004871018.1

36. Gamma-glutamylcysteine synthetase, EC 6.3.2.2
   ATP + L-Cysteine + L-Glutamate => ADP + Gamma-L-Glutamyl-L-cysteine + H+ + Phosphate  (cytosol)

37. Glutathione synthetase, EC 6.3.2.3
   ATP + Gamma-L-Glutamyl-L-cysteine + Glycine => ADP + Reduced glutathione + H+ + Phosphate  (cytosol)
   Genes: WP_004873236.1

38. Glutathione oxidoreductase, EC 1.8.1.7
   Oxidized glutathione + H+ + NADPH <=> 2 Reduced glutathione + NADP+  (cytosol)
   Genes: WP_038472274.1

39. Glutamyl-tRNA synthetase, EC 6.1.1.24
   ATP + L-Glutamate + TRNA (Glu) => AMP + L-Glutamyl-tRNA(Glu) + Diphosphate  (cytosol)
   Genes: WP_004868726.1 or WP_077272818.1

40. Glutamyl-tRNA reductase, EC 1.2.1.70
   L-Glutamyl-tRNA(Glu) + H+ + NADPH => L-Glutamate 1-semialdehyde + NADP+ + TRNA (Glu)  (cytosol)
   Genes: WP_077272884.1

41. Glutamate-1-semialdehyde aminotransferase, EC 5.4.3.8
   L-Glutamate 1-semialdehyde <=> 5-Amino-4-oxopentanoate  (cytosol)
   Genes: WP_004869606.1

42. Porphobilinogen synthase, EC 4.2.1.24
   2 5-Amino-4-oxopentanoate => H+ + 2 H2O + Porphobilinogen  (cytosol)
   Genes: WP_004869413.1

43. Hydroxymethylbilane synthase, EC 4.3.1.8
   H2O + 4 Porphobilinogen => Hydroxymethylbilane + 4 Ammonium  (cytosol)
   Genes: WP_004869406.1

44. Uroporphyrinogen-III synthase, EC 4.2.1.75
   Hydroxymethylbilane => H2O + Uroporphyrinogen III  (cytosol)
   Genes: WP_004869410.1

45. Uroporphyrinogen decarboxylase (uroporphyrinogen III), EC 4.1.1.37
   4 H+ + Uroporphyrinogen III => 4 CO2 + Coproporphyrinogen III  (cytosol)
   Genes: WP_004872409.1

46. Coproporphyrinogen oxidase (O2 required), EC 1.3.3.3
   Coproporphyrinogen III + 2 H+ + O2 => 2 CO2 + 2 H2O + Protoporphyrinogen IX  (cytosol)
   Genes: WP_004870905.1

47. Protoporphyrinogen oxidase (aerobic), EC 1.3.3.4
   1.5 O2 + Protoporphyrinogen IX => 3 H2O + Protoporphyrin  (cytosol)
   Genes: WP_004868867.1 or WP_004870608.1

48. Ferrochelatase, EC 4.99.1.1
   Fe2+ + Protoporphyrin => 2 H+ + Protoheme  (cytosol)
   Genes: WP_004869533.1

49. Oxygen Independent coproporphyrinogen-III oxidase, EC 1.3.99.22
   2 S-Adenosyl-L-methionine + Coproporphyrinogen III => 2 CO2 + 2 5'-Deoxyadenosine + 2 L-Methionine + Protoporphyrinogen IX  (cytosol)
   Genes: WP_004869326.1 or WP_004871343.1

50. 5'-deoxyadenosine nuclosidase
   5'-Deoxyadenosine + H2O => 5'-deoxyribose + Adenine  (cytosol)

51. O-Phospho-4-hydroxy-L-threonine:2-oxoglutarate aminotransferase, EC 2.6.1.52
   L-Glutamate + 2-Oxo-3-hydroxy-4-phosphobutanoate <=> 2-Oxoglutarate + O-Phospho-4-hydroxy-L-threonine  (cytosol)
   Genes: WP_004871798.1

52. S-adenosylmethione:2-demthylmenaquinole methyltransferase (menaquinone 8), EC 2.1.1.163
   2-Demethylmenaquinol 8 + S-Adenosyl-L-methionine => S-Adenosyl-L-homocysteine + H+ + Menaquinol 8  (cytosol)
   Genes: WP_004869177.1

53. 4-amino-2-methyl-5-phosphomethylpyrimidine synthetase
   5-amino-1-(5-phospho-D-ribosyl)imidazole + H2O => 4-Amino-2-methyl-5-phosphomethylpyrimidine + 2 Formate + 4 H+  (cytosol)
   Genes: WP_004868416.1

54. Phosphomethylpyrimidine kinase, EC 2.7.4.7
   4-Amino-2-methyl-5-phosphomethylpyrimidine + ATP => 2-Methyl-4-amino-5-hydroxymethylpyrimidine diphosphate + ADP  (cytosol)
   Genes: WP_004869609.1 or WP_004869613.1

55. 2-Methyl-4-amino-5-hydroxymethylpyrimidine diphosphatase
   2-Methyl-4-amino-5-hydroxymethylpyrimidine diphosphate + H2O => 4-Amino-2-methyl-5-phosphomethylpyrimidine + H+ + Phosphate  (cytosol)
   Genes: WP_004871018.1

56. 4-amino-2-methyl-5-phosphomethylpyrimidine synthetase
   5-amino-1-(5-phospho-D-ribosyl)imidazole + H2O + NAD+ => 4-Amino-2-methyl-5-phosphomethylpyrimidine + 2 Formate + 3 H+ + NADH  (cytosol)
   Genes: WP_004868416.1

57. Aspartate 1-decarboxylase, EC 4.1.1.15
   L-Aspartate + H+ => Beta-Alanine + CO2  (cytosol)
   Genes: WP_004869255.1

58. Pantothenate synthase, EC 6.3.2.1
   Beta-Alanine + ATP + (R)-Pantoate => AMP + H+ + (R)-Pantothenate + Diphosphate  (cytosol)
   Genes: WP_004872005.1

59. Pantothenate kinase, EC 2.7.1.33
   ATP + (R)-Pantothenate => D-4'-Phosphopantothenate + ADP + H+  (cytosol)
   Genes: WP_004870537.1

60. Phosphopantothenate-cysteine ligase, EC 6.3.2.5
   D-4'-Phosphopantothenate + CTP + L-Cysteine => N-((R)-4-Phosphopantothenoyl)-L-cysteine + CMP + H+ + Diphosphate  (cytosol)
   Genes: WP_004868837.1

61. Phosphopantothenoylcysteine decarboxylase, EC 4.1.1.36
   N-((R)-4-Phosphopantothenoyl)-L-cysteine + H+ => CO2 + Pantetheine 4'-phosphate  (cytosol)
   Genes: WP_004868837.1

62. Pantetheine-phosphate adenylyltransferase, EC 2.7.7.3
   ATP + H+ + Pantetheine 4'-phosphate => Dephospho-CoA + Diphosphate  (cytosol)
   Genes: WP_004870615.1

63. Dephospho-CoA kinase, EC 2.7.1.24
   ATP + Dephospho-CoA => ADP + CoA + H+  (cytosol)
   Genes: WP_004869555.1

64. L-aspartate oxidase
   L-Aspartate + Ubiquinone-8 => H+ + Iminoaspartate + Ubiquinol-8  (cytosol)
   Genes: WP_004868457.1

65. L-aspartate oxidase, EC 1.5.99
   L-Aspartate + Fumarate => H+ + Iminoaspartate + Succinate  (cytosol)
   Genes: WP_004868457.1

66. L-aspartate oxidase, EC 1.4.3.16
   L-Aspartate + O2 => H+ + Hydrogen peroxide + Iminoaspartate  (cytosol)
   Genes: WP_004868457.1

67. Biotin synthase (ala-L producing)
   L-Cysteine + Dethiobiotin => L-Alanine + Biotin + 2 H+  (cytosol)
   Genes: WP_004873262.1

68. Biotin synthase, EC 2.8.1.6
   Dethiobiotin + 2 Sulfur <=> Biotin + Hydrogen sulfide  (cytosol)
   Genes: WP_004868640.1

69. Biotin synthase, EC 2.8.1.6
   S-Adenosyl-L-methionine + Dethiobiotin + Sulfur => Biotin + 5'-Deoxyadenosine + H+ + L-Methionine  (cytosol)
   Genes: WP_004873262.1

70. Cyclic pyranopterin monophosphate synthase, EC 4.1.99.18
   GTP + H2O => Cyclic pyranopterin monophosphate + Diphosphate  (cytosol)
   Genes: (WP_004868568.1 and WP_004872166.1) or (WP_004868568.1 and WP_082179279.1)

71. Molybdopterin synthase
   Cyclic pyranopterin monophosphate + Cu2+ + 2 MoaD Protein with thiocarboxylate => 5 H+ + 2 MoaD Protein with carboxylate + Molybdopterin  (cytosol)
   Genes: WP_004871196.1 and WP_004871198.1

72. Molybdopterin synthase sulfurylase
   ATP + H+ + MoaD Protein with carboxylate => MoaD Protein with bound AMP + Diphosphate  (cytosol)
   Genes: WP_004868353.1

73. MoaD sulfuration (nadh, assumed)
   IscS with bound sulfur + MoaD Protein with bound AMP + NADH => AMP + IscS sulfur acceptor protein + MoaD Protein with thiocarboxylate + NAD+  (cytosol)
   Genes: WP_004871053.1 and WP_004871196.1

74. ISC Cysteine desulfuration
   L-Cysteine + IscS sulfur acceptor protein => L-Alanine + IscS with bound sulfur  (cytosol)
   Genes: WP_004871053.1

75. ISC [2Fe-2S] regeneration
   [2Fe-1S] desulfurated iron-sulfur cluster + IscS with bound sulfur + IscU scaffold protein => 4 H+ + IscS sulfur acceptor protein + IscU with bound [2Fe-2S] cluster  (cytosol)
   Genes: WP_004871053.1 and WP_004871055.1

76. ISC [2Fe-2S] Synthesis II
   FADH2 + 2 Fe2+ + 2 IscS with bound sulfur + IscU with bound [2Fe-2S] cluster => FAD + 6 H+ + 2 IscS sulfur acceptor protein + IscU with two bound [2Fe-2S] clusters  (cytosol)
   Genes: WP_004870992.1 and WP_004871053.1 and WP_004871055.1

77. ISC [4Fe-4S] Reduction
   FADH2 + 2 H+ + IscU with two bound [2Fe-2S] clusters => FAD + IscU with bound [4Fe-4S] cluster  (cytosol)
   Genes: WP_004871055.1

78. ISC [4Fe-4S] Transfer
   4 H+ + IscU with bound [4Fe-4S] cluster => [4Fe-4S] iron-sulfur cluster + IscU scaffold protein  (cytosol)
   Genes: WP_004871055.1 and WP_004871057.1

79. Lipoate synthase
   [4Fe-4S] iron-sulfur cluster + 2 S-Adenosyl-L-methionine + H+ + NAD+ + Octanoate (protein bound) => [2Fe-2S] iron-sulfur cluster + 2 5'-Deoxyadenosine + 2 Fe2+ + Lipoate (protein bound) + 2 L-Methionine + NADH  (cytosol)
   Genes: WP_004868601.1

80. Biotin synthase
   [2Fe-2S] iron-sulfur cluster + S-Adenosyl-L-methionine + Dethiobiotin => [2Fe-1S] desulfurated iron-sulfur cluster + Biotin + 5'-Deoxyadenosine + H+ + L-Methionine  (cytosol)
   Genes: WP_004873262.1

81. ISC [2Fe-2S] Transfer
   4 H+ + IscU with bound [2Fe-2S] cluster => [2Fe-2S] iron-sulfur cluster + IscU scaffold protein  (cytosol)
   Genes: WP_004871055.1 and WP_004871057.1

82. Molybdopterin adenylyltransferase, EC 2.7.7.75
   ATP + H+ + Molybdopterin => Adenylated molybdopterin + Diphosphate  (cytosol)
   Genes: WP_004869685.1

83. Bis-molybdenum cofactor synthase
   Molybdenum cofactor + Adenylated molybdopterin => AMP + Bis-molybdenum cofactor + Cu2+  (cytosol)
   Genes: WP_004873169.1

84. Bis-molybdopterin guanine dinucleotide synthase (single GDP)
   Bis-molybdenum cofactor + GTP + H+ => Bis-molybdopterin mono-guanine dinucleotide + Diphosphate  (cytosol)
   Genes: WP_004873167.1 or (WP_004873167.1 and WP_004873168.1)

85. Bis-molybdopterin guanine dinucleotide synthase
   Bis-molybdopterin mono-guanine dinucleotide + GTP + H+ => Bis-molybdopterin guanine dinucleotide + Diphosphate  (cytosol)
   Genes: WP_004873167.1 or (WP_004873167.1 and WP_004873168.1)

86. Molybdenum cofactor synthase
   2 H+ + Molybdate + Adenylated molybdopterin => AMP + Cu2+ + H2O + Molybdenum cofactor  (cytosol)
   Genes: WP_004873169.1

87. 3,4-Dihydroxy-2-butanone-4-phosphate synthase, EC 4.1.99.12
   D-Ribulose 5-phosphate => 3,4-dihydroxy-2-butanone 4-phosphate + Formate + H+  (cytosol)
   Genes: WP_004870720.1

88. Riboflavin synthase, EC 2.5.1.78
   4-(1-D-Ribitylamino)-5-aminouracil + 3,4-dihydroxy-2-butanone 4-phosphate => 6,7-Dimethyl-8-(1-D-ribityl)lumazine + 2 H2O + Phosphate  (cytosol)
   Genes: WP_004870721.1

89. Riboflavin synthase, EC 2.5.1.9
   2 6,7-Dimethyl-8-(1-D-ribityl)lumazine => 4-(1-D-Ribitylamino)-5-aminouracil + Riboflavin  (cytosol)
   Genes: WP_038471582.1

90. Riboflavin kinase, EC 2.7.1.26
   ATP + Riboflavin => ADP + FMN + H+  (cytosol)
   Genes: WP_004872348.1

91. FMN adenylyltransferase, EC 2.7.7.2
   ATP + FMN + H+ => FAD + Diphosphate  (cytosol)
   Genes: WP_004872348.1

92. FMN reductase, EC 1.5.1.42
   FMN + H+ + NADH => Reduced FMN + NAD+  (cytosol)
   Genes: WP_004871133.1

93. 1,4-dihydroxy-2-napthoyl-CoA synthase
   H+ + O-Succinylbenzoyl-CoA => 1,4-dihydroxy-2-napthoyl-CoA + H2O  (cytosol)

94. 1,4-dihydroxy-2-napthoyl-CoA thioesterase
   1,4-dihydroxy-2-napthoyl-CoA + H2O => CoA + 1,4-Dihydroxy-2-naphthoate + H+  (cytosol)
   Genes: WP_004869379.1

95. Erythrose 4-phosphate dehydrogenase, EC 1.2.1.72
   D-Erythrose 4-phosphate + H2O + NAD+ <=> 4-Phospho-D-erythronate + 2 H+ + NADH  (cytosol)
   Genes: WP_004869800.1

96. Erythronate 4-phosphate (4per) dehydrogenase, EC 1.1.1.290
   4-Phospho-D-erythronate + NAD+ <=> H+ + NADH + 2-Oxo-3-hydroxy-4-phosphobutanoate  (cytosol)

97. GDP diphosphokinase, EC 2.7.6.5
   ATP + GDP => AMP + H+ + Guanosine 3',5'-bis(diphosphate)  (cytosol)
   Genes: WP_004873115.1

98. Guanosine-3',5'-bis(diphosphate) 3'-diphosphatase, EC 3.1.7.2
   H2O + Guanosine 3',5'-bis(diphosphate) => GDP + Diphosphate  (cytosol)
   Genes: WP_004873115.1

99. GTP cyclohydrolase I, EC 3.5.4.16
   GTP + H2O => 2-Amino-4-hydroxy-6-(erythro-1,2,3-trihydroxypropyl)dihydropteridine triphosphate + Formate + H+  (cytosol)
   Genes: WP_004872311.1 or WP_004873143.1

100. Dihydroneopterin triphosphate pyrophosphatase, EC 3.6.1.67
   2-Amino-4-hydroxy-6-(erythro-1,2,3-trihydroxypropyl)dihydropteridine triphosphate + H2O => Dihydroneopterin monophosphate + H+ + Diphosphate  (cytosol)
   Genes: WP_004870993.1 or WP_004871020.1 or WP_077272679.1 or WP_081254328.1

101. Dihydroneopterin monophosphate dephosphorylase, EC 3.6.1.-
   Dihydroneopterin monophosphate + H2O => Dihydroneopterin + Phosphate  (cytosol)
   Genes: WP_004870993.1 or WP_004871020.1

102. Dihydroneopterin aldolase reversible, EC 4.1.2.25
   Dihydroneopterin <=> 6-hydroxymethyl dihydropterin + Glycolaldehyde  (cytosol)
   Genes: WP_004869337.1

103. 6-hydroxymethyl-dihydropterin pyrophosphokinase, EC 2.7.6.3
   6-hydroxymethyl dihydropterin + ATP => 6-hydroxymethyl-dihydropterin pyrophosphate + AMP + H+  (cytosol)
   Genes: WP_004872008.1

104. GTP cyclohydrolase II (25drapp), EC 3.5.4.25
   GTP + 3 H2O => 2,5-Diamino-6-(ribosylamino)-4-(3H)-pyrimidinone 5'-phosphate + Formate + 2 H+ + Diphosphate  (cytosol)
   Genes: WP_004870720.1

105. Diaminohydroxyphosphoribosylaminopryrimidine deaminase (25drapp), EC 3.5.4.26
   2,5-Diamino-6-(ribosylamino)-4-(3H)-pyrimidinone 5'-phosphate + H+ + H2O => 5-Amino-6-(5'-phosphoribosylamino)uracil + Ammonium  (cytosol)
   Genes: WP_004870718.1

106. 5-amino-6-(5-phosphoribosylamino)uracil reductase, EC 1.1.1.193
   5-Amino-6-(5'-phosphoribosylamino)uracil + H+ + NADPH => 5-Amino-6-(5'-phosphoribitylamino)uracil + NADP+  (cytosol)
   Genes: WP_004870718.1

107. Pyrimidine phosphatase, EC 3.1.3.-
   5-Amino-6-(5'-phosphoribitylamino)uracil + H2O => 4-(1-D-Ribitylamino)-5-aminouracil + Phosphate  (cytosol)

108. GTP diphosphokinase, EC 2.7.6.5
   ATP + GTP => AMP + Guanosine 3'-diphosphate 5'-triphosphate + H+  (cytosol)

109. Guanosine 3'-diphosphate 5'-triphosphate 3'-diphosphatase, EC 3.1.7.2
   Guanosine 3'-diphosphate 5'-triphosphate + H2O => GTP + Diphosphate  (cytosol)
   Genes: WP_004873115.1

110. Guanosine-5'-triphosphate,3'-diphosphate diphosphatase, EC 3.6.1.40
   Guanosine 3'-diphosphate 5'-triphosphate + H2O => H+ + Phosphate + Guanosine 3',5'-bis(diphosphate)  (cytosol)
   Genes: WP_014002504.1

111. Hydroxymethylpyrimidine kinase (ATP), EC 2.7.1.49
   4-Amino-5-hydroxymethyl-2-methylpyrimidine + ATP => 4-Amino-2-methyl-5-phosphomethylpyrimidine + ADP + H+  (cytosol)
   Genes: WP_004869609.1 or WP_004869613.1

112. Lipoyl(octanoyl) transferase
   H+ + Octanoyl-ACP (n-C8:0ACP) => Acyl carrier protein + Octanoate (protein bound)  (cytosol)
   Genes: WP_004868600.1

113. 3-methyl-2-oxobutanoate hydroxymethyltransferase, EC 2.1.2.11
   3-Methyl-2-oxobutanoate + H2O + 5,10-Methylenetetrahydrofolate => 2-Dehydropantoate + 5,6,7,8-Tetrahydrofolate  (cytosol)
   Genes: WP_004872006.1

114. 2-dehydropantoate 2-reductase, EC 1.1.1.169
   2-Dehydropantoate + H+ + NADPH => NADP+ + (R)-Pantoate  (cytosol)

115. NAD diphosphatase, EC 3.6.1.9
   H2O + NAD+ => AMP + 2 H+ + NMN  (cytosol)
   Genes: WP_081254395.1

116. Nicotinamide-nucleotide adenylyltransferase, EC 2.7.7.18
   ATP + H+ + NMN => NAD+ + Diphosphate  (cytosol)
   Genes: WP_014003607.1

117. NAD kinase, EC 2.7.1.23
   ATP + NAD+ => ADP + H+ + NADP+  (cytosol)
   Genes: WP_004870511.1

118. NAD synthase (nh3), EC 6.3.1.5
   ATP + Deamino-NAD+ + Ammonium => AMP + H+ + NAD+ + Diphosphate  (cytosol)
   Genes: WP_004868714.1

119. Octanoate non-lipoylated apo domain ligase
   ATP + H+ + Octanoate (n-C8:0) => AMP + Octanoate (protein bound) + Diphosphate  (cytosol)
   Genes: WP_004868638.1

120. Ribosylnicotinamide kinase, EC 2.7.1.22
   ATP + N Ribosylnicotinamide C11H15N2O5 => ADP + H+ + NMN  (cytosol)

Subsystem: Cofactor and Prosthetic Group Biosynthesis